# Photosynthesis > photophosphorylation > photosystem II > assembly > regulatory protein (Psb28)

Organism: Spirodela polyrhiza
Source: MapMan bin assignment (MapMan store resource 545)

Genes assigned to this bin (1):
- spipo1g0013200

Identifier: 1.1.1.3.9
Parent bin: Photosynthesis > photophosphorylation > photosystem II > assembly
